Guanine degradation in Geospiza fortis

Class: Purine metabolism. Proteins placed by automatic annotation (unreviewed entries).

Sub-pathway: xanthine from guanine
Step 1 of 1: guanine deaminase (EC 3.5.4.3). Genes: GDA (A0A6I9HLF9)
  guanine + H2O + H(+) = xanthine + NH4(+) [RHEA:14665]
